Hopanoid biosynthesis in Streptomyces seoulensis

Class: Secondary metabolite biosynthesis. Proteins placed by automatic annotation (unreviewed entries).

Other members. Genes: shc (D0Z67_24820, A0A4P6U1X9)
